# RNA biosynthesis > RNA polymerase II-dependent transcription > transcription elongation > PAF1C transcription initiation and elongation complex > component VIP6/CTR9

Organism: Davidia involucrata
Source: MapMan bin assignment (PLAZA 5.0)

Genes assigned to this bin (2):
- Dinv42377
- Dinv25567

Identifier: 15.3.5.1.4
Parent bin: RNA biosynthesis > RNA polymerase II-dependent transcription > transcription elongation > PAF1C transcription initiation and elongation complex
